# KEGG_CYSTEAMINE_DIOXYGENASE

Organism: Populus trichocarpa
Source: PlantGSEA

cysteamine dioxygenase

Genes (2):
- Potri.004G058000
- Potri.011G067300
